A KEGG organism pathway
Organism: Schaalia meyeri (Prokaryotes > Bacteria > Actinomycetota > Schaalia)
The steps and any description are KEGG's general ones. This genome's genes are matched to them by orthology.

Genes
ADJ76_07335: peptidylprolyl isomerase [K03767; EC 5.2.1.8]
ADJ76_00605: hypothetical protein [K14205; EC 2.3.2.3]

The pathway described above: Cationic antimicrobial peptide (CAMP) resistance - Schaalia meyeri
KEGG pathway amy01503
Class: Human Diseases > Drug resistance: antimicrobial
